ABC transporters - Kingella kingae
KEGG pathway kki02010
Organism: Kingella kingae (Prokaryotes > Bacteria > Betaproteobacteria > Kingella)
Projected from a reference pathway through KEGG orthologs, so not all of it need apply to this organism.
Only part of this genome's gene assignments is listed here.
Class: Environmental Information Processing > Membrane transport

[Interactions and regulation (reference wiring, genes placed by orthology)]
- Capsular polysaccharide is linked to the complex of ctrC + ctrD + ctrB (relation type not given).
- Thiamine is linked to the complex of potA + KKKWG1_0046 [thiP] (relation type not given).
- L-Cystine is linked to the complex of yecC + yecS + KKKWG1_1259 [tcyA] (relation type not given).
- Lipoprotein is linked to the complex of lolD + lolC (relation type not given).
- Putrescine is linked to the complex of potI + potG + potF + potH (relation type not given).
- Lipopolysaccharide is linked to KKKWG1_0727 [lptB] (relation type not given).
- D-Methionine is linked to the complex of metN + metI (relation type not given).
- Oligopeptide is linked to the complex of oppF + oppD + oppC + oppB + oppA (relation type not given).
- Phospholipid is linked to the complex of yrbF + yrbE + KKKWG1_2228 [mlaC] (relation type not given).

[Genes]
- potA (KKKWG1_0294): Spermidine/putrescine ABC superfamily ATP binding cassette transporter, ABC protein [K02062; EC 7.6.2.15]
- KKKWG1_0046: ABC superfamily ATP binding cassette transporter [K02063]
- yrbF (KKKWG1_2231): phospholipid/cholesterol/gamma-HCH transport system ATP-binding protein [K02065]
- yrbE (KKKWG1_2230): phospholipid/cholesterol/gamma-HCH transport system permease protein [K02066]
- metN (KKKWG1_0007): Methionine ABC superfamily ATP binding cassette transporter, ABC protein [K02071]
- metI (KKKWG1_0009): D-methionine transport system permease protein [K02072]
- metI (KKKWG1_2247): D-methionine transport system permease protein [K02072]
- KKKWG1_1259: putative amino-acid ABC transporter-binding protein HI_1080 [K02424]
- macB (KKKWG1_0480): macrolide transport system ATP-binding/permease protein [K05685; EC 7.6.2.-]
- KKKWG1_0727: putative lipopolysaccharide transport protein B (ABC superfamily, atp_bind) (LptB) [K06861; EC 7.5.2.5]
- KKKWG1_2228: Periplasmic transport protein [K07323]
- ctrC (KKKWG1_0644): capsular polysaccharide transport system permease protein [K09688]
- ctrD (KKKWG1_0645): Capsule polysaccharide export ATP-binding protein CtrD [K09689; EC 7.6.2.12]
- lolC (KKKWG1_2153): lipoprotein-releasing system permease protein [K09808]
- lolD (KKKWG1_2154): lipoprotein-releasing system ATP-binding protein [K09810; EC 7.6.2.-]
- ftsX (KKKWG1_0353): cell division transport system permease protein [K09811]
- ftsE (KKKWG1_0352): cell division transport system ATP-binding protein [K09812]
- yecS (KKKWG1_1085): L-cystine transport system permease protein [K10009]
- yecC (KKKWG1_1084): putative transporter subunit: ATP-binding component of ABC superfamily transporter [K10010; EC 7.4.2.1]
- ctrB (KKKWG1_0643): capsular polysaccharide transport system permease protein [K10107]
- oppF (KKKWG1_2042): oligopeptide transport system ATP-binding protein [K10823]
- apxIB (KKKWG1_0324): ATP-binding cassette, subfamily B, bacterial HlyB/CyaB [K11004]
- potF (KKKWG1_0700): putrescine transport system substrate-binding protein [K11073]
- potF (KKKWG1_1382): putrescine transport system substrate-binding protein [K11073]
- potI (KKKWG1_0469): putrescine transport system permease protein [K11074]
- potH (KKKWG1_0470): putrescine transport system permease protein [K11075]
- potG (KKKWG1_0471): putrescine transporter subunit: ATP-binding component of ABC superfamily [K11076; EC 7.6.2.16]
- msbA (KKKWG1_1993): Lipid A export ATP-binding/permease protein MsbA [K11085; EC 7.5.2.6]
- oppA (KKKWG1_2038): oligopeptide transport system substrate-binding protein [K15580]
- oppB (KKKWG1_2039): oligopeptide transport system permease protein [K15581]
- oppC (KKKWG1_2040): oligopeptide transport system permease protein [K15582]
- oppD (KKKWG1_2041): oligopeptide transport system ATP-binding protein [K15583]
- KKKWG1_0290: Uncharacterized ABC transporter ATP-binding protein HI_1051 [K18893]
